Lipoprotein biosynthesis (N-acyl transfer) in Kaistella flava (ex Peng et al. 2021)

Class: Protein modification. Proteins placed by automatic annotation (unreviewed entries).

Member: apolipoprotein N-acyltransferase (EC 2.3.1.269). Genes: lnt (Q73A0000_09875, A0A7M2YA22)
  N-terminal S-1,2-diacyl-sn-glyceryl-L-cysteinyl-[lipoprotein] + a glycerophospholipid = N-acyl-S-1,2-diacyl-sn-glyceryl-L-cysteinyl-[lipoprotein] + a 2-acyl-sn-glycero-3-phospholipid + H(+) [RHEA:48228]
